One carbon pool by folate - Baekduia soli
KEGG pathway bsol00670
Organism: Baekduia soli (Prokaryotes > Bacteria > Actinomycetota > Baekduia)
The steps and any description are KEGG's general ones. This genome's genes are matched to them by orthology.
Class: Metabolism > Metabolism of cofactors and vitamins

[C1-unit interconversion, prokaryotes (module M00140, partly present)]
1) Tetrahydrofolate <=> 5,10-Methylenetetrahydrofolate. 5,10-Methylenetetrahydrofolate + Glycine + H2O <=> Tetrahydrofolate + L-Serine (R00945, EC 2.1.2.1). Catalysed by glycine hydroxymethyltransferase: FSW04_09105.
2) 5,10-Methylenetetrahydrofolate <=> 5,10-Methenyltetrahydrofolate. 5,10-Methylenetetrahydrofolate + NADP+ <=> 5,10-Methenyltetrahydrofolate + NADPH (R01220, EC 1.5.1.5). Catalysed by methylenetetrahydrofolate dehydrogenase (NADP+) / methenyltetrahydrofolate cyclohydrolase: folD (FSW04_15580).
3) 5,10-Methenyltetrahydrofolate <=> 10-Formyltetrahydrofolate. 5,10-Methenyltetrahydrofolate + H2O <=> 10-Formyltetrahydrofolate + H+ (R01655, EC 3.5.4.9). Catalysed by methylenetetrahydrofolate dehydrogenase (NADP+) / methenyltetrahydrofolate cyclohydrolase: folD.
4) 10-Formyltetrahydrofolate <=> Tetrahydrofolate. Reaction R00943. No gene is listed for this step.

[Further reactions]
  5-Methyltetrahydrofolate <=> Tetrahydrofolate. 5-Methyltetrahydrofolate + L-Homocysteine <=> Tetrahydrofolate + L-Methionine (R00946, EC 2.1.1.13). Catalysed by 5-methyltetrahydrofolate--homocysteine methyltransferase: FSW04_23140.
  Tetrahydrofolate <=> 5,10-Methylenetetrahydrofolate. [Protein]-S8-aminomethyldihydrolipoyllysine + Tetrahydrofolate <=> Dihydrolipoylprotein + 5,10-Methylenetetrahydrofolate + Ammonia (R04125, EC 2.1.2.10). Catalysed by glycine cleavage system T protein (aminomethyltransferase): gcvT (FSW04_14205).
  5,10-Methylenetetrahydrofolate => 5-Methyltetrahydrofolate. 5-Methyltetrahydrofolate + NAD+ <=> 5,10-Methylenetetrahydrofolate + NADH + H+ (R07168, EC 1.5.1.54). Catalysed by methylenetetrahydrofolate reductase (NADH): metF (FSW04_05755).
  5,10-Methenyltetrahydrofolate => Folinic acid. Folinic acid <=> 5,10-Methenyltetrahydrofolate + H2O (R02300, EC 2.1.2.10). Catalysed by glycine cleavage system T protein (aminomethyltransferase): gcvT.
  Folinic acid => 5,10-Methenyltetrahydrofolate. ATP + Folinic acid + H+ <=> ADP + Orthophosphate + 5,10-Methenyltetrahydrofolate (R02301, EC 6.3.3.2). Catalysed by glutamate formiminotransferase / 5-formyltetrahydrofolate cyclo-ligase: FSW04_18740.
  5-Formiminotetrahydrofolate <=> Tetrahydrofolate. 5-Formiminotetrahydrofolate + L-Glutamate <=> Tetrahydrofolate + N-Formimino-L-glutamate (R02287, EC 2.1.2.5). Catalysed by glutamate formiminotransferase / 5-formyltetrahydrofolate cyclo-ligase: FSW04_18740.
  5,10-Methenyltetrahydrofolate => Tetrahydrofolate. 5'-Phosphoribosylglycinamide + 5,10-Methenyltetrahydrofolate + H2O <=> 5'-Phosphoribosyl-N-formylglycinamide + Tetrahydrofolate (R04326, EC 2.1.2.2). Catalysed by phosphoribosylglycinamide formyltransferase 1: FSW04_04995.
  Folinic acid => Tetrahydrofolate. Folinic acid + L-Glutamate <=> Tetrahydrofolate + N-Formyl-L-glutamate (R03189, EC 2.1.2.5). Catalysed by glutamate formiminotransferase / 5-formyltetrahydrofolate cyclo-ligase: FSW04_18740.
  10-Formyltetrahydrofolate => Tetrahydrofolate. 10-Formyltetrahydrofolate + H2O <=> Formate + Tetrahydrofolate (R00944, EC 3.5.1.10). Catalysed by formyltetrahydrofolate deformylase: purU (FSW04_06535).
  10-Formyltetrahydrofolate => Tetrahydrofolate. L-Methionyl-tRNA + 10-Formyltetrahydrofolate <=> Tetrahydrofolate + N-Formylmethionyl-tRNA (R03940, EC 2.1.2.9). Catalysed by methionyl-tRNA formyltransferase: FSW04_14340.
  10-Formyltetrahydrofolate <=> Tetrahydrofolate. 10-Formyltetrahydrofolate + 5'-Phosphoribosylglycinamide <=> Tetrahydrofolate + 5'-Phosphoribosyl-N-formylglycinamide (R04325, EC 2.1.2.2). Catalysed by phosphoribosylglycinamide formyltransferase 1: FSW04_04995.
  10-Formyltetrahydrofolate <=> Tetrahydrofolate. 10-Formyltetrahydrofolate + 1-(5'-Phosphoribosyl)-5-amino-4-imidazolecarboxamide <=> Tetrahydrofolate + 1-(5'-Phosphoribosyl)-5-formamido-4-imidazolecarboxamide (R04560, EC 2.1.2.3). Catalysed by phosphoribosylaminoimidazolecarboxamide formyltransferase / IMP cyclohydrolase: purH (FSW04_05005).

[Modules complete in this genome]
  Cysteine biosynthesis, homocysteine + serine => cysteine (M00338)
  Glycine cleavage system (M00621)
